One subsystem of AGORA2 Bacteroidetes bacterium oral taxon 272 str F0290, a genome-scale metabolic model of Bacteroidetes bacterium oral taxon 272 str F0290, version 2.01: 19 reactions and 16 genes.

reaction | equation | compartment | EC | gene rule | PMID
Enolase | D-Glycerate 2-phosphate ⇌ H2O + Phosphoenolpyruvate | cytosol | 4.2.1.11 | HMPREF9012_RS07115 | -
aldose 1-epimerase (glucose), reversible | beta D-glucose ⇌ D-glucose | cytosol | 5.1.3.3 | HMPREF9012_RS06190 or HMPREF9012_RS08530 | -
Hexokinase (D-Glucose:ATP) | ATP + D-glucose → ADP + D-Glucose 6-phosphate + H+ | cytosol | 2.7.1.1, 2.7.1.2 | HMPREF9012_RS06140 | -
alpha-D-Glucose 6-phosphate ketol-isomerase | D-Glucose 6-phosphate ⇌ beta-D-glucose 6-phosphate | cytosol | 5.3.1.9 | HMPREF9012_RS08210 | -
beta-D-Glucose 6-phosphate ketol-isomerase | beta-D-glucose 6-phosphate ⇌ D-Fructose 6-phosphate | cytosol | 5.3.1.9 | HMPREF9012_RS08210 | -
Phosphofructokinase | ATP + D-Fructose 6-phosphate → ADP + D-Fructose 1,6-bisphosphate + H+ | cytosol | 2.7.1.11 | HMPREF9012_RS03845 | -
Fructose-Bisphosphate Aldolase | D-Fructose 1,6-bisphosphate ⇌ Dihydroxyacetone phosphate + Glyceraldehyde 3-phosphate | cytosol | 4.1.2.13 | HMPREF9012_RS09590 | -
Triose-Phosphate Isomerase | Dihydroxyacetone phosphate ⇌ Glyceraldehyde 3-phosphate | cytosol | 5.3.1.1 | HMPREF9012_RS10085 | -
Glyceraldehyde-3-Phosphate Dehydrogenase | Glyceraldehyde 3-phosphate + NAD+ + phosphate ⇌ 3-Phospho-D-glyceroyl phosphate + H+ + NADH | cytosol | 1.2.1.12, 1.2.1.59 | HMPREF9012_RS05495 | -
Phosphoglycerate Kinase | 3-Phospho-D-glycerate + ATP ⇌ 3-Phospho-D-glyceroyl phosphate + ADP | cytosol | 2.7.2.3 | HMPREF9012_RS09815 | -
Glucose-6-Phosphate Isomerase | D-Glucose 6-phosphate ⇌ D-Fructose 6-phosphate | cytosol | 5.3.1.9 | HMPREF9012_RS08210 | -
phosphoglucomutase | beta D-Glucose 1-phosphate ⇌ beta-D-glucose 6-phosphate | cytosol | 5.4.2.2 | HMPREF9012_RS08205 | -
Phosphoglucomutase | D-Glucose 1-phosphate ⇌ D-Glucose 6-phosphate | cytosol | 5.4.2.2, 5.4.2.5, 5.4.2.8 | HMPREF9012_RS04585 | -
ATPD-glucose 6-phosphotransferase | ATP + beta D-glucose → ADP + beta-D-glucose 6-phosphate + H+ | cytosol | 2.7.1.1 | HMPREF9012_RS06140 | -
pyruvate dehydrogenase (dihydrolipoamide dehydrogenase) | dihydrolipoamide + NAD+ → H+ + lipoamide + NADH | cytosol | 1.8.1.4 | HMPREF9012_RS00050 | -
Phosphofructokinase | ATP + D-Tagatose 6-phosphate → ADP + H+ + D-Tagatose 1,6-biphosphate | cytosol | 2.7.1.11 | HMPREF9012_RS03845 | -
Phosphoglycerate Mutase | D-Glycerate 2-phosphate ⇌ 3-Phospho-D-glycerate | cytosol | 5.4.2.1, 5.4.2.11, 5.4.2.12 | HMPREF9012_RS02625 | -
Pyruvate,phosphate dikinase. | ATP + phosphate + Pyruvate → AMP + H+ + Phosphoenolpyruvate + Diphosphate | cytosol | 2.7.9.1 | HMPREF9012_RS05665 | -
phosphoenolpyruvate synthase | ATP + H2O + Pyruvate → AMP + 2 H+ + Phosphoenolpyruvate + phosphate | cytosol | 2.7.9.2 | HMPREF9012_RS09785 | -

Genes: HMPREF9012_RS07115, HMPREF9012_RS09590, HMPREF9012_RS08210, HMPREF9012_RS06190, HMPREF9012_RS08530, HMPREF9012_RS05495, HMPREF9012_RS06140, HMPREF9012_RS00050, HMPREF9012_RS03845, HMPREF9012_RS09815, HMPREF9012_RS02625, HMPREF9012_RS04585, HMPREF9012_RS08205, HMPREF9012_RS05665, HMPREF9012_RS09785, HMPREF9012_RS10085

Subsystem: Glycolysis/gluconeogenesis